Purine biosynthesis in Halioglobus maricola IMCC14385

Genome GCF_009388985.1 (Gammaproteobacteria); 16 of 20 orthologous groups present.

- PurF, Glutamine phosphoribosylpyrophosphate amidotransferase (COG0034; EC 2.4.2.14): EY643_RS11250 (WP_152662293.1, 508 aa)
  5-phospho-beta-D-ribosylamine + L-glutamate + diphosphate = 5-phospho-alpha-D-ribose 1-diphosphate + L-glutamine + H2O
- PurD, Phosphoribosylamine-glycine ligase (COG0151; EC 6.3.4.13): EY643_RS01835 (WP_152660607.1, 429 aa)
  5-phospho-beta-D-ribosylamine + glycine + ATP = N(1)-(5-phospho-beta-D-ribosyl)glycinamide + ADP + phosphate + H(+)
- PurN, Folate-dependent phosphoribosylglycinamide formyltransferase (COG0299; EC 2.1.2.2): EY643_RS04025 (WP_240732884.1, 202 aa)
  N(1)-(5-phospho-beta-D-ribosyl)glycinamide + (6R)-10-formyltetrahydrofolate = N(2)-formyl-N(1)-(5-phospho-beta-D-ribosyl)glycinamide + (6S)-5,6,7,8-tetrahydrofolate + H(+)
- PurU, Formyltetrahydrofolate hydrolase (COG0788; EC 3.5.1.10): EY643_RS07865 (WP_152661678.1, 289 aa)
  (6R)-10-formyltetrahydrofolate + H2O = (6S)-5,6,7,8-tetrahydrofolate + formate + H(+)
- PurL1, Phosphoribosylformylglycinamidine (FGAM) synthase, synthetase domain (COG0046; EC 6.3.5.3): EY643_RS05105 (WP_152661178.1, 1298 aa)
  N(2)-formyl-N(1)-(5-phospho-beta-D-ribosyl)glycinamide + L-glutamine + ATP + H2O = 2-formamido-N(1)-(5-O-phospho-beta-D-ribosyl)acetamidine + L-glutamate + ADP + phosphate + H(+)
- PurL2, Phosphoribosylformylglycinamidine (FGAM) synthase, glutamine amidotransferase domain (COG0047; EC 6.3.5.3): EY643_RS05105 (WP_152661178.1, 1298 aa)
  N(2)-formyl-N(1)-(5-phospho-beta-D-ribosyl)glycinamide + L-glutamine + ATP + H2O = 2-formamido-N(1)-(5-O-phospho-beta-D-ribosyl)acetamidine + L-glutamate + ADP + phosphate + H(+)
- PurM, Phosphoribosylaminoimidazole (AIR) synthetase (COG0150; EC 6.3.3.1): EY643_RS04030 (WP_152660977.1, 346 aa)
  2-formamido-N(1)-(5-O-phospho-beta-D-ribosyl)acetamidine + ATP = 5-amino-1-(5-phospho-beta-D-ribosyl)imidazole + ADP + phosphate + H(+)
- PurK, Phosphoribosylaminoimidazole carboxylase (NCAIR synthetase) (COG0026; EC 6.3.4.18): EY643_RS12040 (WP_153239474.1, 361 aa)
  5-amino-1-(5-phospho-beta-D-ribosyl)imidazole + hydrogencarbonate + ATP = 5-carboxyamino-1-(5-phospho-D-ribosyl)imidazole + ADP + phosphate + 2 H(+)
- PurE, Phosphoribosylcarboxyaminoimidazole (NCAIR) mutase (COG0041; EC 5.4.99.18): EY643_RS12045 (WP_153239475.1, 167 aa)
  5-carboxyamino-1-(5-phospho-D-ribosyl)imidazole + H(+) = 5-amino-1-(5-phospho-D-ribosyl)imidazole-4-carboxylate
- PurC, Phosphoribosylaminoimidazole-succinocarboxamide (SAICAR) synthase (COG0152; EC 6.3.2.6): EY643_RS07370 (WP_152661592.1, 367 aa)
  5-amino-1-(5-phospho-D-ribosyl)imidazole-4-carboxylate + L-aspartate + ATP = (2S)-2-[5-amino-1-(5-phospho-beta-D-ribosyl)imidazole-4-carboxamido]succinate + ADP + phosphate + 2 H(+)
- PurB, Adenylosuccinate lyase (COG0015; EC 4.3.2.2): EY643_RS10190 (WP_152662107.1, 456 aa)
  (1) N(6)-(1,2-dicarboxyethyl)-AMP = fumarate + AMP. (2) (2S)-2-[5-amino-1-(5-phospho-beta-D-ribosyl)imidazole-4-carboxamido]succinate = 5-amino-1-(5-phospho-beta-D-ribosyl)imidazole-4-carboxamide + fumarate
- PurH, Phosphoribosylaminoimidazolecarboxamide formyltransferase (AICAR transformylase) (COG0138; EC 2.1.2.3): EY643_RS01840 (WP_152660608.1, 522 aa)
  (6R)-10-formyltetrahydrofolate + 5-amino-1-(5-phospho-beta-D-ribosyl)imidazole-4-carboxamide = 5-formamido-1-(5-phospho-D-ribosyl)imidazole-4-carboxamide + (6S)-5,6,7,8-tetrahydrofolate
- PurA, Adenylosuccinate synthase (COG0104; EC 6.3.4.4): EY643_RS02340 (WP_152660693.1, 430 aa)
  IMP + L-aspartate + GTP = N(6)-(1,2-dicarboxyethyl)-AMP + GDP + phosphate + 2 H(+)
- GuaB, IMP dehydrogenase/GMP reductase (COG0516; EC 1.1.1.205): EY643_RS05070 (WP_152661171.1, 489 aa)
  IMP + NAD(+) + H2O = XMP + NADH + H(+)
- GuaA1, GMP synthase, glutamine amidotransferase domain (COG0518; EC 6.3.5.2): EY643_RS05075 (WP_152661172.1, 525 aa), EY643_RS19000 (WP_153240734.1, 233 aa)
  XMP + L-glutamine + ATP + H2O = GMP + L-glutamate + AMP + diphosphate + 2 H(+)
- GuaA2, GMP synthase, PP-ATPase domain/subunit (COG0519; EC 6.3.5.2): EY643_RS05075 (WP_152661172.1, 525 aa)
  XMP + L-glutamine + ATP + H2O = GMP + L-glutamate + AMP + diphosphate + 2 H(+)
Not found in this genome: PurT (COG0027), PurS (COG1828), PurP (COG1759), PurO (COG3363)
